Lysosome - Luidia clathrata (European starfish)
KEGG pathway arun04142
Organism: Luidia clathrata (European starfish) (Eukaryotes > Animals > other Deuterostomes > Echinoderms)
Derived from the reference map by orthology, which does not show that the pathway is active here.
Class: Cellular Processes > Transport and catabolism

## Genes
  117300838: clathrin light chain B-like [K04644]
  117290399: clathrin heavy chain 1 [K04646]
  117305013: AP-2 complex subunit alpha-2-like isoform X1 [K11824]
  117290170: AP-1 complex subunit beta-1-like isoform X1 [K11825]
  117302197: AP-2 complex subunit mu [K11826]
  117291726: AP-2 complex subunit sigma [K11827]
  117297445: AP-3 complex subunit delta-1-like isoform X1 [K12396]
  117295753: AP-3 complex subunit beta-2-like isoform X1 [K12397]
  117303325: AP-3 complex subunit mu-1-like [K12398]
  117303327: LOW QUALITY PROTEIN: AP-3 complex subunit mu-1-like [K12398]
  117287927: AP-3 complex subunit sigma-1-like [K12399]
  117300068: biogenesis of lysosome-related organelles complex 1 subunit 1-like [K20185]
  117304027: biogenesis of lysosome-related organelles complex 1 subunit 2-like isoform X1 [K16750]
  117287890: biogenesis of lysosome-related organelles complex 1 subunit 3-like [K20186]
  117289575: biogenesis of lysosome-related organelles complex 1 subunit 4-like [K08366]
  117300932: biogenesis of lysosome-related organelles complex 1 subunit 5-like [K20187]
  117303437: SNARE-associated protein Snapin-like isoform X1 [K20002]
  117289765: dysbindin-like [K20189]
  117290657: synaptosomal-associated protein 29-like [K08509]
  117291720: syntaxin-17-like isoform X1 [K08491]
  117306884: formylglycine-generating enzyme-like [K13444; EC 1.8.3.7]
  117305215: N-acetylglucosamine-1-phosphotransferase subunits alpha/beta-like [K08239; EC 2.7.8.17]
  117292315: N-acetylglucosamine-1-phosphotransferase subunit gamma-like [K10087]
  117288788: N-acetylglucosamine-1-phosphodiester alpha-N-acetylglucosaminidase-like [K01125; EC 3.1.4.45]
  117296387: cation-independent mannose-6-phosphate receptor-like [K06564]
  117302357: cation-dependent mannose-6-phosphate receptor-like [K10089]
  117306925: sortilin-like [K12388]
  117293212: lysosome membrane protein 2-like isoform X1 [K12384]
  117293304: lysosome membrane protein 2-like isoform X1 [K12384]
  117289438: AP-1 complex subunit gamma-1-like isoform X1 [K12391]
  117297454: AP-1 complex subunit mu-1 [K12393]
  117298830: AP-1 complex subunit sigma-2 isoform X1 [K12394]
  117288566: AP-4 complex subunit epsilon-1-like [K12400]
  117291893: AP-4 complex subunit beta-1-like isoform X1 [K12401]
  117301250: AP-4 complex subunit mu-1-like [K12402]
  117304387: AP-4 complex subunit sigma-like [K12403]
  117292935: ADP-ribosylation factor-binding protein GGA1-like [K12404]
  117306906: AP-5 complex subunit beta-1-like [K19022]
  117295772: AP-5 complex subunit mu-1-like [K19023]
  117294808: AP-5 complex subunit sigma-1-like [K19024]
  117292113: AP-5 complex subunit zeta-1-like [K19025]
  117295666: spatacsin-like [K19026]
  117305032: battenin-like [K12389]
  117306891: battenin-like isoform X1 [K12389]
  117290445: vacuolar protein sorting-associated protein 29 isoform X1 [K18467]
  117289007: vacuolar protein sorting-associated protein 35-like [K18468]
  117299445: vacuolar protein sorting-associated protein 26B-like isoform X1 [K18466]
  117306628: ras-related protein Rab-7a [K07897; EC 3.6.5.2]
  117301340: V-type proton ATPase catalytic subunit A [K02145; EC 7.1.2.2]
  117295122: V-type proton ATPase subunit B [K02147]
  117299100: V-type proton ATPase subunit C 1-A-like [K02148]
  117300208: V-type proton ATPase subunit D-like [K02149]
  117291694: V-type proton ATPase subunit E-like [K02150]
  117288147: V-type proton ATPase subunit F-like [K02151]
  117303478: V-type proton ATPase subunit G-like [K02152]
  117300603: V-type proton ATPase subunit H-like isoform X1 [K02144]
  117287725: V-type proton ATPase 116 kDa subunit a-like isoform X1 [K02154]
  117288603: V-type proton ATPase 116 kDa subunit a-like isoform X1 [K02154]
  117297738: V-type proton ATPase 21 kDa proteolipid subunit-like [K03661]
  117305538: V-type proton ATPase 16 kDa proteolipid subunit [K02155]
  117289334: V-type proton ATPase subunit d 1-like [K02146]
  117295153: V-type proton ATPase subunit e 1-like [K02153]
  117307160: V-type proton ATPase subunit S1-like [K03662]
  117295320: dmX-like protein 2 isoform X1 [K24155]
  117290603: protein rogdi homolog isoform X1 [K24628]
  117287878: WD repeat-containing protein 7-like isoform X1 [K24738]
  117298422: lysosome-associated membrane glycoprotein 1-like [K06528]
  117298574: lysosome-associated membrane glycoprotein 1-like [K06562]
  117298401: cell wall protein DAN4-like [K06501]
  117300753: lysosome-associated membrane glycoprotein 1-like [K28774]
  117291120: 23 kDa integral membrane protein-like [K06497]
  117291227: CD63 antigen-like [K06497]
  117305035: CD63 antigen-like [K06497]
  117305260: CD151 antigen-like [K06497]
  117293954: vesicle-associated membrane protein 7-like [K08515]
  117303758: vesicle-associated membrane protein 7-like [K08515]
  117305009: ADP-ribosylation factor-like protein 8B-A [K07955]
  117300852: vacuolar protein sorting-associated protein 11 homolog [K20179]
  117288551: vacuolar protein sorting-associated protein 16 homolog [K20180]
  117290902: vacuolar protein sorting-associated protein 18 homolog [K20181]
  117290795: vacuolar protein sorting-associated protein 33A-like [K20182]
  117297966: vam6/Vps39-like protein isoform X1 [K20183]
  117299951: vacuolar protein sorting-associated protein 41 homolog isoform X1 [K20184]
  117296132: kxDL motif-containing protein 1-like [K20818]
  117290258: BLOC-1-related complex subunit 5-like [K20819]
  117307315: BLOC-1-related complex subunit 6-like isoform X1 [K20820]
  117294529: BLOC-1-related complex subunit 7-like [K20821]
  117294819: BLOC-1-related complex subunit 8-like [K20822]
  117302663: serine/threonine-protein kinase mTOR-like [K07203; EC 2.7.11.1]
  117292520: regulatory-associated protein of mTOR-like isoform X1 [K07204]
  117304902: DEP domain-containing mTOR-interacting protein-like [K20402]
  117292475: target of rapamycin complex subunit lst8-like [K08266]
  117293127: telomere length regulation protein TEL2 homolog [K11137]
  117302206: TELO2-interacting protein 1 homolog [K20403]
  117298797: ras-related GTP-binding protein A isoform X1 [K16185]
  117300717: ras-related GTP-binding protein C-like [K16186]
  117306616: ragulator complex protein LAMTOR1-like [K20397]
  117287572: ragulator complex protein LAMTOR3-A-like isoform X1 [K04370]
  117298622: ragulator complex protein LAMTOR4-like [K20399]
  117306786: ragulator complex protein LAMTOR5-like [K16344]
  117289639: MTOR-associated protein MEAK7-like [K27947]
  117306951: transcription factor EC-like isoform X1 [K09105]
  117298024: sodium-coupled neutral amino acid transporter 9-like isoform X1 [K14995]
  117299962: integral membrane protein GPR155-like isoform X1 [K28455]
  117292765: toll-like receptor 3 [K05401]
  117297008: polyphosphoinositide phosphatase-like isoform X1 [K22913; EC 3.1.3.-]
  117294989: ectonucleoside triphosphate diphosphohydrolase 4-like isoform X1 [K12305; EC 3.6.1.6]
  117303857: heparan-alpha-glucosaminide N-acetyltransferase-like [K10532; EC 2.3.1.78]
  117297619: mucolipin-3-like [K04994]
  117304531: lysosomal-associated transmembrane protein 4A-like [K12387]
  117288171: metal transporter Nramp3-like [K21398]
  117300019: natural resistance-associated macrophage protein 2-like [K21398]
  117293715: major facilitator superfamily domain-containing protein 8-like [K12307]
  117302276: major facilitator superfamily domain-containing protein 8-like isoform X1 [K12307]
  117292545: H(+)/Cl(-) exchange transporter 7-like [K05016]
  117296395: osteopetrosis-associated transmembrane protein 1-like [K23863]
  117290969: two pore calcium channel protein 1-like isoform X1 [K16896]
  117291825: two pore calcium channel protein 2-like [K14077]
  117303770: endosomal/lysosomal potassium channel TMEM175-like [K24915]
  117303772: endosomal/lysosomal potassium channel TMEM175-like [K24915]
  117288820: NPC intracellular cholesterol transporter 1-like [K12385]
  117300739: NPC intracellular cholesterol transporter 1-like [K12385]
  117299374: NPC intracellular cholesterol transporter 2-like [K13443]
  117300970: NPC intracellular cholesterol transporter 2-like [K13443]
  117302870: ATP-binding cassette sub-family A member 2-like isoform X1 [K05642]
  117292156: ATP-binding cassette sub-family A member 5-like isoform X1 [K05648]
  117287865: vacuolar protein sorting-associated protein 13C-like isoform X1 [K19525]
  117296312: vacuolar protein sorting-associated protein 13A-like isoform X1 [K19525]
  117289976: oxysterol-binding protein 1-like [K20456]
  117300763: oxysterol-binding protein-related protein 1-like isoform X1 [K20174]
  117291170: oxysterol-binding protein-related protein 6-like isoform X1 [K20463]
  117299109: equilibrative nucleoside transporter 1-like isoform X1 [K15014]
  117299519: equilibrative nucleoside transporter 3-like [K15014]
  117293664: amino acid transporter AVT3B-like [K14209]
  117293676: proton-coupled amino acid transporter 1-like [K14209]
  117293933: proton-coupled amino acid transporter 1-like isoform X1 [K14209]
  117294979: proton-coupled amino acid transporter 1-like [K14209]
  117290708: solute carrier family 15 member 4-like [K14638]
  117303709: solute carrier family 15 member 4-like [K14638]
  117304050: solute carrier family 15 member 4-like [K14638]
  117297346: cystinosin-like [K12386]
  117300782: sialin-like [K12301]
  117305754: sialin-like [K12301]
  117288990: lysosomal protective protein-like [K13289; EC 3.4.16.5]
  117289229: lysosomal protective protein-like isoform X1 [K13289; EC 3.4.16.5]
  117289495: lysosomal protective protein-like [K13289; EC 3.4.16.5]
  117300760: cathepsin B-like isoform X1 [K01363; EC 3.4.22.1]
  117300770: cathepsin B-like [K01363; EC 3.4.22.1]
  117300703: dipeptidyl peptidase 1-like [K01275; EC 3.4.14.1]
  117307193: dipeptidyl peptidase 1-like [K01275; EC 3.4.14.1]
  117297648: lysosomal aspartic protease-like isoform X1 [K01379; EC 3.4.23.5]
  117305258: cathepsin D-like [K01379; EC 3.4.23.5]
  117295603: cathepsin L-like [K01373; EC 3.4.22.41]
  117287783: cathepsin L1-like [K01365; EC 3.4.22.15]
  117288202: cathepsin L1-like [K01365; EC 3.4.22.15]
  117293195: cathepsin O-like [K01374; EC 3.4.22.42]
  117289498: cathepsin Z-like [K08568; EC 3.4.18.1]
  117289640: cathepsin Z-like [K08568; EC 3.4.18.1]
  117290565: legumain-like [K01369; EC 3.4.22.34]
  117296569: legumain-like [K01369; EC 3.4.22.34]
  117300107: beta-galactosidase-like [K12309; EC 3.2.1.23]
  117301426: lysosomal alpha-glucosidase-like isoform X1 [K12316; EC 3.2.1.20]
  117289284: lysosomal acid glucosylceramidase-like isoform X1 [K01201; EC 3.2.1.45]
  117295861: lysosomal acid glucosylceramidase-like [K01201; EC 3.2.1.45]
  117294528: alpha-L-iduronidase-like isoform X1 [K01217; EC 3.2.1.76]
  117293333: alpha-N-acetylgalactosaminidase-like isoform X1 [K01204; EC 3.2.1.49]
  117293334: alpha-N-acetylgalactosaminidase-like isoform X1 [K01204; EC 3.2.1.49]
  117293335: alpha-N-acetylgalactosaminidase-like [K01204; EC 3.2.1.49]
  117305520: alpha-N-acetylgalactosaminidase-like [K01204; EC 3.2.1.49]
  117297626: alpha-N-acetylglucosaminidase-like [K01205; EC 3.2.1.50]
  117294593: galactocerebrosidase-like isoform X1 [K01202; EC 3.2.1.46]
  117290308: beta-glucuronidase-like [K01195; EC 3.2.1.31]
  117292162: alpha-L-fucosidase-like [K01206; EC 3.2.1.51]
  117292163: alpha-L-fucosidase-like [K01206; EC 3.2.1.51]
  117294448: alpha-L-fucosidase-like [K01206; EC 3.2.1.51]
  117294450: alpha-L-fucosidase-like [K01206; EC 3.2.1.51]
  117295511: beta-hexosaminidase subunit alpha-like isoform X1 [K12373; EC 3.2.1.52]
  117302519: beta-mannosidase-like [K01192; EC 3.2.1.25]
  117303645: lysosomal alpha-mannosidase-like [K12311; EC 3.2.1.24]
  117298863: sialidase-1-like [K01186; EC 3.2.1.18]
  117303206: sialidase-1-like [K01186; EC 3.2.1.18]
  117307156: hyaluronidase-1-like [K01197; EC 3.2.1.35]
  117287540: arylsulfatase A-like [K01134; EC 3.1.6.8]
  117302511: arylsulfatase B-like [K01135; EC 3.1.6.12]
  117302514: arylsulfatase B-like [K01135; EC 3.1.6.12]
  117305074: arylsulfatase I-like [K01135; EC 3.1.6.12]
  117305339: arylsulfatase B-like [K01135; EC 3.1.6.12]
  117306500: arylsulfatase B-like [K01135; EC 3.1.6.12]
  117306512: arylsulfatase B-like [K01135; EC 3.1.6.12]
  117306938: arylsulfatase I-like [K01135; EC 3.1.6.12]
  117292182: arylsulfatase G-like [K12381; EC 3.1.6.-]
  117292633: arylsulfatase G-like [K12381; EC 3.1.6.-]
  117289225: N-acetylgalactosamine-6-sulfatase-like isoform X1 [K01132; EC 3.1.6.4]
  117304737: arylsulfatase-like [K01132; EC 3.1.6.4]
  117306844: N-acetylglucosamine-6-sulfatase-like isoform X1 [K01137; EC 3.1.6.14]
  117290285: iduronate 2-sulfatase-like [K01136; EC 3.1.6.13]
  117293441: iduronate 2-sulfatase-like isoform X1 [K01136; EC 3.1.6.13]
  117293782: iduronate 2-sulfatase-like [K01136; EC 3.1.6.13]
  117293124: N-sulphoglucosamine sulphohydrolase-like isoform X1 [K01565; EC 3.10.1.1]
  117303075: N-sulphoglucosamine sulphohydrolase-like isoform X1 [K01565; EC 3.10.1.1]
  117291939: gastric triacylglycerol lipase-like [K01052; EC 3.1.1.13]
  117303912: gastric triacylglycerol lipase-like [K01052; EC 3.1.1.13]
  117288742: group XV phospholipase A2-like [K06129; EC 3.1.1.5]
  117303180: plancitoxin-1-like [K01158; EC 3.1.22.1]
  117291585: prostatic acid phosphatase-like [K14410; EC 3.1.3.2]
  117291740: prostatic acid phosphatase-like isoform X1 [K14410; EC 3.1.3.2]
  117297337: tartrate-resistant acid phosphatase type 5-like [K14379; EC 3.1.3.2]
  117300904: sphingomyelin phosphodiesterase-like isoform X1 [K12350; EC 3.1.4.12]
  117306610: acid ceramidase-like [K12348; EC 3.5.1.23]
  117293629: N(4)-(Beta-N-acetylglucosaminyl)-L-asparaginase- like [K01444; EC 3.5.1.26]
  117291822: ganglioside GM2 activator-like [K12383]
  117293613: LOW QUALITY PROTEIN: ganglioside GM2 activator-like [K12383]
  117298799: ganglioside GM2 activator-like [K12383]
  117302927: lysosomal thioesterase PPT2-A-like isoform X1 [K01074; EC 3.1.2.22]
  117304707: palmitoyl-protein thioesterase 1-like [K01074; EC 3.1.2.22]
  117287721: di-N-acetylchitobiase-like [K12310; EC 3.2.1.-]
  117288111: di-N-acetylchitobiase-like [K12310; EC 3.2.1.-]
  117296506: di-N-acetylchitobiase-like [K12310; EC 3.2.1.-]
  117296973: di-N-acetylchitobiase-like [K12310; EC 3.2.1.-]
  117299528: di-N-acetylchitobiase-like [K12310; EC 3.2.1.-]
  117299689: di-N-acetylchitobiase-like [K12310; EC 3.2.1.-]
